Organism: Actinidia chinensis
Source: MapMan bin assignment (PLAZA 5.0)

Subgroup 1 (5):
Actinidia03332 Actinidia10309 Actinidia25735 Actinidia29258 Actinidia30758

Subgroup 2 (2):
Actinidia03332, Actinidia25735

Subgroup 3 (2):
Actinidia09927, Actinidia35326

K/HDEL-signature (3):
Actinidia11418, Actinidia18701, Actinidia35605

Membrane (7):
Actinidia00535, Actinidia03807, Actinidia16463, Actinidia17810, Actinidia27888, Actinidia36572, Actinidia38077

MapMan bin: Vesicle trafficking > Golgi-ER retrograde trafficking > protein cargo receptor activities
Identifier: 22.2.2
Parent bin: Vesicle trafficking > Golgi-ER retrograde trafficking
Child terms with annotated genes: Vesicle trafficking > Golgi-ER retrograde trafficking > protein cargo receptor activities > cargo receptor (ERV-A) (5); Vesicle trafficking > Golgi-ER retrograde trafficking > protein cargo receptor activities > cargo receptor (ERV-B) (2); Vesicle trafficking > Golgi-ER retrograde trafficking > protein cargo receptor activities > cargo receptor (PDI-C) (2); Vesicle trafficking > Golgi-ER retrograde trafficking > protein cargo receptor activities > K/HDEL-signature cargo receptor (ERD2) (3); Vesicle trafficking > Golgi-ER retrograde trafficking > protein cargo receptor activities > membrane protein cargo receptor (RER1) (7)
